Trans-cinnamate biosynthesis in Prunella vulgaris

Class: Phenylpropanoid metabolism. Proteins placed by automatic annotation (unreviewed entries).

Sub-pathway: trans-cinnamate from L-phenylalanine
Step 1 of 1: phenylalanine ammonia-lyase (EC 4.3.1.24); phenylalanine/tyrosine ammonia-lyase (EC 4.3.1.25). Genes: PAL (A0A067ZUX6)
  L-phenylalanine = (E)-cinnamate + NH4(+) [RHEA:21384]
